7,8-dihydroneopterin triphosphate biosynthesis in Rothia aeria

Class: Cofactor biosynthesis. Proteins placed by automatic annotation (unreviewed entries).

Sub-pathway: 7,8-dihydroneopterin triphosphate from GTP
Step 1 of 1: GTP cyclohydrolase I (EC 3.5.4.16). Genes: RA11412_0702 (A0A2Z5QXA2)
  GTP + H2O = 7,8-dihydroneopterin 3'-triphosphate + formate + H(+) [RHEA:17473]

Not placed at a step:
Other members. Genes: ftsH (RA11412_0701, A0A2Z5QXF6)
